Ubiquinone and other terpenoid-quinone biosynthesis in Streptococcus downii
Subsystem of 1968889.3 (emmamglass/ProbioticsAndWomensHealth), a genome-scale metabolic model of Streptococcus downii. It holds 11 reactions and 5 genes.
The model file names no subsystems; reactions are grouped by the subsystem or pathway that their identifiers have in BiGG, VMH, KEGG or MetaCyc, so a group may be only a fragment of its pathway.
The model names genes by KEGG entries, such as laci:CW733_04680. These are probably homologs, not this organism's own genes.

1. R07501, EC 2.1.1.-, 2.1.1.295
   2-Methyl-6-phytylquinol + S-Adenosyl-L-methionine => 2,3-Dimethyl-5-phytylquinol + S-Adenosyl-homocysteine + H+  (cytosol)
   Genes: laci:CW733_04680

2. R08774, EC 2.1.1.201
   2-Polyprenyl-6-methoxy-1,4-benzoquinone + S-Adenosyl-L-methionine <=> 2-Polyprenyl-3-methyl-6-methoxy-1,4-benzoquinone + S-Adenosyl-homocysteine + H+  (cytosol)
   Genes: efc:EFAU004_02307

3. S-Adenosyl-L-Methione:Demethylmenaquinone Methyltransferase, EC 2.1.1.163
   2dmmq7 + S-Adenosyl-L-methionine <=> mql7 + S-Adenosyl-homocysteine + H+  (cytosol)
   Genes: efc:EFAU004_02307

4. S-adenosyl-L-methione:demethylmenaquinol methyltransferase, EC 2.1.1.163
   Demethylmenaquinol + S-Adenosyl-L-methionine <=> Menaquinol + S-Adenosyl-homocysteine + H+  (cytosol)
   Genes: efc:EFAU004_02307

5. R05614, EC 2.1.1.64
   2-Octaprenyl-3-methyl-5-hydroxy-6-methoxy-1,4-benzoquinone + S-Adenosyl-L-methionine <=> Ubiquinone-8 + S-Adenosyl-homocysteine + 3 H+  (cytosol)
   Genes: bav:BAV1345 or abao:BEQ56_10890

6. S-Adenosyl-L-Methionine:3-(All-Trans-Octaprenyl)Benzene-1,2-Diol 2-O-Methyltransferase, EC 2.1.1.222
   2-Octaprenyl-6-hydroxyphenol + S-Adenosyl-L-methionine <=> 2-Octaprenyl-6-methoxyphenol + S-Adenosyl-homocysteine + H+  (cytosol)
   Genes: bav:BAV1345 or abao:BEQ56_10890

7. S-Adenosyl-L-Methionine:3-Polyprenylcatechol 1-O-Methyltransferase;, EC 2.1.1.-, 2.1.1.222
   3-Polyprenylcatechol + S-Adenosyl-L-methionine <=> 2-Polyprenyl-6-methoxyphenol + S-Adenosyl-homocysteine + H+  (cytosol)
   Genes: bav:BAV1345 or abao:BEQ56_10890

8. R08781, EC 2.1.1.114, 2.1.1.64
   2-Polyprenyl-3-methyl-5-hydroxy-6-methoxy-1,4-benzoquinone + S-Adenosyl-L-methionine <=> S-Adenosyl-homocysteine + Q  (cytosol)
   Genes: bav:BAV1345 or abao:BEQ56_10890

9. rxn03397_c, EC 2.1.1.201
   2-Octaprenyl-6-methoxy-1,4-benzoquinone + S-Adenosyl-L-methionine => 2-Octaprenyl-3-methyl-6-methoxy-1,4-benzoquinone + S-Adenosyl-homocysteine + H+  (cytosol)
   Genes: efc:EFAU004_02307

10. rxn04674, EC 2.1.1.163
   Demethylphylloquinone + S-Adenosyl-L-methionine => Vitamin K1 + S-Adenosyl-homocysteine + H+  (cytosol)
   Genes: efc:EFAU004_02307

11. Tyrosine Transaminase, EC 2.6.1.1, 2.6.1.5, 2.6.1.57
   L-Tyrosine + 2-Oxoglutarate <=> L-Glutamate + p-hydroxyphenylpyruvate  (cytosol)
   Genes: mdv:C5Q96_00430